CDP-diacylglycerol biosynthesis II

Organism: Sorghum bicolor
Source: SorghumBicolorCyc table of 20230103 (computationally predicted pathway/genome database)

Reactions in order:
1. glycerone phosphate + NAD(P)H + H+ => sn-glycerol 3-phosphate + NAD(P)+ (EC 1.1.1.94; GLYC3PDEHYDROGBIOSYN-RXN)
   no enzyme is linked to this step in the database
2. an acyl-[acyl-carrier protein] + sn-glycerol 3-phosphate => a 2-lysophosphatidate + a soluble [acyl-carrier protein] (EC 2.3.1.15; RXN-10462)
   enzyme: acyl-acp:sn-glycerol-3-phosphate 1-O-acyltransferase, encoded by Sobic.003G142500, Sobic.003G229700, Sobic.003G360700, Sobic.003G114200, Sobic.009G157000, Sobic.009G162000, Sobic.009G202600, Sobic.005G214400, Sobic.008G130800, Sobic.001G099300, Sobic.001G250200, Sobic.001G283700, Sobic.001G026100, Sobic.001G493300, Sobic.006G041266, Sobic.002G325300
3. a 2-lysophosphatidate + an acyl-[acyl-carrier protein] => a phosphatidate + a soluble [acyl-carrier protein] (EC 2.3.1.51; 1-ACYLGLYCEROL-3-P-ACYLTRANSFER-RXN)
   no enzyme is linked to this step in the database
4. CTP + a phosphatidate + H+ => a CDP-diacylglycerol + diphosphate (EC 2.7.7.41; CDPDIGLYSYN-RXN)
   enzyme: CTP:phosphatidate cytidyltransferase, encoded by Sobic.003G073800, Sobic.003G301900, Sobic.005G149300, Sobic.004G025400, Sobic.002G167100

Genes (21): Sobic.003G142500, Sobic.003G229700, Sobic.003G360700, Sobic.003G114200, Sobic.009G157000, Sobic.009G162000, Sobic.009G202600, Sobic.005G214400, Sobic.008G130800, Sobic.001G099300, Sobic.001G250200, Sobic.001G283700, Sobic.001G026100, Sobic.001G493300, Sobic.006G041266, Sobic.002G325300, Sobic.003G073800, Sobic.003G301900, Sobic.005G149300, Sobic.004G025400, Sobic.002G167100

Identifier: PWY0-1319
Pathway class: CDP-diacylglycerol Biosynthesis
Part of: phosphatidylglycerol biosynthesis I (plastidic)
Linked pathways: glycerone phosphate -> glycolysis I (from glucose 6-phosphate); a CDP-diacylglycerol -> cardiolipin biosynthesis I -> phosphatidylserine and phosphatidylethanolamine biosynthesis I
Evidence in the reference record: experimental

Summary (from the reference record of this pathway):
This pathway occurs in the plastid. It supplies CDP-diacylglycerol for phosphatidylglycerol biosynthesis. Plastid envelop and thylakoid membranes are predominated by glycolipids. Phosphatidylglycerol is the the only phospholipid found in chloroplast thylakoids, and is critical for the structural and functional integrity of the thylakoid membranes. Note that this pathway is different from CDP-diacylglycerol biosynthesis I. For the two acyl transfer reactions, the acyl donors are acyl-ACP, not acyl-CoA. In this pathway, phosphatidylglycerol is assembled de novo from the newly synthesized fatty acids (acyl-ACPs) within the plastid. It is also referred as the prokaryotic pathway. In Arabidopsis, this pathway accounts for about 85% of phosphatidylglycerol in the plastid.
